O-glycan metabolism in Homo sapiens
Subsystem of ecHumanGEM (ecModels, model), a genome-scale metabolic model of Homo sapiens. It holds 67 reactions and 33 genes.

- [protein] + serine => L-serine + H2O in the cytosol. HMR 7197, no gene assigned.
- L-serine + UDP-N-acetyl-D-galactosamine => pmet_HMR_7436 in the Golgi apparatus. (arm), encoded by GALNT16 or GALNTL5 or GALNT7 or GALNT18 or GALNT3 or GALNT12 or GALNT8 or GALNT15 or GALNT5 or GALNT6 or GALNT1 or GALNT2 or GALNT13 or GALNT14 or GALNT10 or GALNTL6 or GALNT11 or GALNT9 or GALNT17 or GALNT4 or POC1B-GALNT4.
- pmet_HMR_7436 [Golgi apparatus] + 8.0051e-05 prot_Q8N428 [cytosol] => H+ [Golgi apparatus] + Tn-antigen [Golgi apparatus] + UDP [Golgi apparatus]. (No1), encoded by GALNT16.
- Tn-antigen + UDP-N-acetyl-D-galactosamine => core 5 + H+ + UDP in the Golgi apparatus. HMR_8256, no gene assigned.
- Tn-antigen + UDP-N-acetyl-D-galactosamine => core 7 + H+ + UDP in the Golgi apparatus. HMR_8260, no gene assigned.
- Tn-antigen + UDP-galactose => core 8 + H+ + UDP in the Golgi apparatus. HMR_8261, no gene assigned.
- Tn-antigen [Golgi apparatus] + UDP-N-acetylglucosamine [Golgi apparatus] + 5.0875e-08 prot_Q6ZMB0 [cytosol] => core 3 [Golgi apparatus] + H+ [Golgi apparatus] + UDP [Golgi apparatus]. (No1), encoded by B3GNT6.
- core 3 + UDP-N-acetylglucosamine => pmet_HMR_7175 in the Golgi apparatus. (arm), encoded by GCNT3 or B3GNT6.
- pmet_HMR_7175 [Golgi apparatus] + 5.0875e-08 prot_O95395 [cytosol] => core 4 [Golgi apparatus] + H+ [Golgi apparatus] + UDP [Golgi apparatus]. (No1), encoded by GCNT3.
- 5.0875e-08 prot_Q6ZMB0 [cytosol] + pmet_HMR_7175 [Golgi apparatus] => core 4 [Golgi apparatus] + H+ [Golgi apparatus] + UDP [Golgi apparatus]. (No2), encoded by B3GNT6.
- Tn-antigen + UDP-N-acetylglucosamine => pmet_HMR_7180 in the Golgi apparatus. (arm), encoded by GCNT3 or GCNT4 or GCNT1.
- 5.0875e-08 prot_O95395 [cytosol] + pmet_HMR_7180 [Golgi apparatus] => G00031 [Golgi apparatus] + H+ [Golgi apparatus] + UDP [Golgi apparatus]. (No1), encoded by GCNT3.
- G00031 [Golgi apparatus] + UDP-galactose [Golgi apparatus] + 5.4616e-08 prot_O43286 [cytosol] => G00032 [Golgi apparatus] + H+ [Golgi apparatus] + UDP [Golgi apparatus]. (No1), encoded by B4GALT5.
- pmet_HMR_7180 [Golgi apparatus] + 5.0875e-08 prot_Q9P109 [cytosol] => G00031 [Golgi apparatus] + H+ [Golgi apparatus] + UDP [Golgi apparatus]. (No2), encoded by GCNT4.
- pmet_HMR_7180 [Golgi apparatus] + 5.0875e-08 prot_Q02742 [cytosol] => G00031 [Golgi apparatus] + H+ [Golgi apparatus] + UDP [Golgi apparatus]. (No3), encoded by GCNT1.
- CMP-N-acetylneuraminate [Golgi apparatus] + Tn-antigen [Golgi apparatus] + 0.00047081 prot_Q9NSC7 [cytosol] => CMP [Golgi apparatus] + H+ [Golgi apparatus] + sialyl-Tn antigen [Golgi apparatus]. (No1), encoded by ST6GALNAC1.
- Tn-antigen + UDP-galactose => pmet_HMR_7438 in the Golgi apparatus. (arm), encoded by C1GALT1 or C1GALT1C1.
- pmet_HMR_7438 [Golgi apparatus] + 5.4616e-08 prot_Q9NS00 [cytosol] => H+ [Golgi apparatus] + T-antigen [Golgi apparatus] + UDP [Golgi apparatus]. (No1), encoded by C1GALT1.
- CMP-N-acetylneuraminate + T-antigen => pmet_HMR_7171 in the Golgi apparatus. (arm), encoded by ST3GAL1 or ST3GAL4 or ST3GAL2.
- pmet_HMR_7171 [Golgi apparatus] + 0.00047081 prot_Q11201 [cytosol] => CMP [Golgi apparatus] + H+ [Golgi apparatus] + sialyl-T antigen [Golgi apparatus]. (No1), encoded by ST3GAL1.
- CMP-N-acetylneuraminate [Golgi apparatus] + sialyl-T antigen [Golgi apparatus] + 0.00047081 prot_Q9NSC7 [cytosol] => CMP [Golgi apparatus] + disialyl-T antigen [Golgi apparatus] + H+ [Golgi apparatus]. (No1), encoded by ST6GALNAC1.
- pmet_HMR_7171 [Golgi apparatus] + 0.00047081 prot_Q11206 [cytosol] => CMP [Golgi apparatus] + H+ [Golgi apparatus] + sialyl-T antigen [Golgi apparatus]. (No2), encoded by ST3GAL4.
- pmet_HMR_7171 [Golgi apparatus] + 0.00047081 prot_Q16842 [cytosol] => CMP [Golgi apparatus] + H+ [Golgi apparatus] + sialyl-T antigen [Golgi apparatus]. (No3), encoded by ST3GAL2.
- T-antigen + UDP-N-acetylglucosamine => pmet_HMR_7440 in the Golgi apparatus. (arm), encoded by GCNT3 or GCNT4 or GCNT1.
- 5.0875e-08 prot_O95395 [cytosol] + pmet_HMR_7440 [Golgi apparatus] => core 2 [Golgi apparatus] + H+ [Golgi apparatus] + UDP [Golgi apparatus]. (No1), encoded by GCNT3.
- core 2 [Golgi apparatus] + UDP-N-acetylglucosamine [Golgi apparatus] + 5.0875e-08 prot_Q9UNA3 [cytosol] => glcnac-alpha-1,4-core 2 [Golgi apparatus] + H+ [Golgi apparatus] + UDP [Golgi apparatus]. (No1), encoded by A4GNT.
- 5.0875e-08 prot_Q9P109 [cytosol] + pmet_HMR_7440 [Golgi apparatus] => core 2 [Golgi apparatus] + H+ [Golgi apparatus] + UDP [Golgi apparatus]. (No2), encoded by GCNT4.
- 5.0875e-08 prot_Q02742 [cytosol] + pmet_HMR_7440 [Golgi apparatus] => core 2 [Golgi apparatus] + H+ [Golgi apparatus] + UDP [Golgi apparatus]. (No3), encoded by GCNT1.
- T-antigen [Golgi apparatus] + UDP-N-acetylglucosamine [Golgi apparatus] + 5.0875e-08 prot_Q9UNA3 [cytosol] => glcnac-alpha-1,4-core 1 [Golgi apparatus] + H+ [Golgi apparatus] + UDP [Golgi apparatus]. (No1), encoded by A4GNT.
- pmet_HMR_7438 [Golgi apparatus] + 5.4616e-08 prot_Q96EU7 [cytosol] => H+ [Golgi apparatus] + T-antigen [Golgi apparatus] + UDP [Golgi apparatus]. (No2), encoded by C1GALT1C1.
- Tn-antigen [Golgi apparatus] + UDP-N-acetylglucosamine [Golgi apparatus] + 5.0875e-08 prot_Q02742 [cytosol] => core 6 [Golgi apparatus] + H+ [Golgi apparatus] + UDP [Golgi apparatus]. (No1), encoded by GCNT1.
- core 6 + UDP-galactose => F1alpha + H+ + UDP in the Golgi apparatus. HMR_8258, no gene assigned.
- pmet_HMR_7436 [Golgi apparatus] + 8.0051e-05 prot_Q7Z4T8 [cytosol] => H+ [Golgi apparatus] + Tn-antigen [Golgi apparatus] + UDP [Golgi apparatus]. (No2), encoded by GALNTL5.
- pmet_HMR_7436 [Golgi apparatus] + 8.0051e-05 prot_Q86SF2 [cytosol] => H+ [Golgi apparatus] + Tn-antigen [Golgi apparatus] + UDP [Golgi apparatus]. (No3), encoded by GALNT7.
- pmet_HMR_7436 [Golgi apparatus] + 8.0051e-05 prot_Q6P9A2 [cytosol] => H+ [Golgi apparatus] + Tn-antigen [Golgi apparatus] + UDP [Golgi apparatus]. (No4), encoded by GALNT18.
- pmet_HMR_7436 [Golgi apparatus] + 8.0051e-05 prot_Q14435 [cytosol] => H+ [Golgi apparatus] + Tn-antigen [Golgi apparatus] + UDP [Golgi apparatus]. (No5), encoded by GALNT3.
- pmet_HMR_7436 [Golgi apparatus] + 8.0051e-05 prot_Q8IXK2 [cytosol] => H+ [Golgi apparatus] + Tn-antigen [Golgi apparatus] + UDP [Golgi apparatus]. (No6), encoded by GALNT12.
- pmet_HMR_7436 [Golgi apparatus] + 8.0051e-05 prot_Q9NY28 [cytosol] => H+ [Golgi apparatus] + Tn-antigen [Golgi apparatus] + UDP [Golgi apparatus]. (No7), encoded by GALNT8.
- pmet_HMR_7436 [Golgi apparatus] + 8.0051e-05 prot_Q8N3T1 [cytosol] => H+ [Golgi apparatus] + Tn-antigen [Golgi apparatus] + UDP [Golgi apparatus]. (No8), encoded by GALNT15.
- pmet_HMR_7436 [Golgi apparatus] + 8.0051e-05 prot_Q7Z7M9 [cytosol] => H+ [Golgi apparatus] + Tn-antigen [Golgi apparatus] + UDP [Golgi apparatus]. (No9), encoded by GALNT5.
- pmet_HMR_7436 [Golgi apparatus] + 8.0051e-05 prot_Q8NCL4 [cytosol] => H+ [Golgi apparatus] + Tn-antigen [Golgi apparatus] + UDP [Golgi apparatus]. (No10), encoded by GALNT6.
- pmet_HMR_7436 [Golgi apparatus] + 8.0051e-05 prot_Q10472 [cytosol] => H+ [Golgi apparatus] + Tn-antigen [Golgi apparatus] + UDP [Golgi apparatus]. (No11), encoded by GALNT1.
- pmet_HMR_7436 [Golgi apparatus] + 8.0051e-05 prot_Q10471 [cytosol] => H+ [Golgi apparatus] + Tn-antigen [Golgi apparatus] + UDP [Golgi apparatus]. (No12), encoded by GALNT2.
- pmet_HMR_7436 [Golgi apparatus] + 8.0051e-05 prot_Q8IUC8 [cytosol] => H+ [Golgi apparatus] + Tn-antigen [Golgi apparatus] + UDP [Golgi apparatus]. (No13), encoded by GALNT13.
- pmet_HMR_7436 [Golgi apparatus] + 8.0051e-05 prot_Q96FL9 [cytosol] => H+ [Golgi apparatus] + Tn-antigen [Golgi apparatus] + UDP [Golgi apparatus]. (No14), encoded by GALNT14.
- pmet_HMR_7436 [Golgi apparatus] + 8.0051e-05 prot_Q86SR1 [cytosol] => H+ [Golgi apparatus] + Tn-antigen [Golgi apparatus] + UDP [Golgi apparatus]. (No15), encoded by GALNT10.
- pmet_HMR_7436 [Golgi apparatus] + 8.0051e-05 prot_Q49A17 [cytosol] => H+ [Golgi apparatus] + Tn-antigen [Golgi apparatus] + UDP [Golgi apparatus]. (No16), encoded by GALNTL6.
- pmet_HMR_7436 [Golgi apparatus] + 8.0051e-05 prot_Q8NCW6 [cytosol] => H+ [Golgi apparatus] + Tn-antigen [Golgi apparatus] + UDP [Golgi apparatus]. (No17), encoded by GALNT11.
- pmet_HMR_7436 [Golgi apparatus] + 8.0051e-05 prot_Q9HCQ5 [cytosol] => H+ [Golgi apparatus] + Tn-antigen [Golgi apparatus] + UDP [Golgi apparatus]. (No18), encoded by GALNT9.
- pmet_HMR_7436 [Golgi apparatus] + 8.0051e-05 prot_Q6IS24 [cytosol] => H+ [Golgi apparatus] + Tn-antigen [Golgi apparatus] + UDP [Golgi apparatus]. (No19), encoded by GALNT17.
- pmet_HMR_7436 [Golgi apparatus] + 8.0051e-05 prot_Q8N4A0 [cytosol] => H+ [Golgi apparatus] + Tn-antigen [Golgi apparatus] + UDP [Golgi apparatus]. (No20), encoded by GALNT4.
- UDP-N-acetyl-D-galactosamine + Protein-Linked Serine Or Threonine Residue (O-Glycosylation Site) => pmet_GALNTg in the Golgi apparatus. Galnac Transferase, Golgi Apparatus (arm), encoded by GALNT7 or GALNT3 or GALNT12 or GALNT8 or GALNT15 or GALNT5 or GALNT6 or GALNT1 or GALNT2 or GALNT13 or GALNT14 or GALNT10 or GALNT11 or GALNT9 or GALNT4.
- 8.0051e-05 prot_Q86SF2 [cytosol] + pmet_GALNTg [Golgi apparatus] => H+ [Golgi apparatus] + Tn-antigen [Golgi apparatus] + UDP [Golgi apparatus]. Galnac Transferase, Golgi Apparatus (No1), encoded by GALNT7.
- 8.0051e-05 prot_Q14435 [cytosol] + pmet_GALNTg [Golgi apparatus] => H+ [Golgi apparatus] + Tn-antigen [Golgi apparatus] + UDP [Golgi apparatus]. Galnac Transferase, Golgi Apparatus (No2), encoded by GALNT3.
- 8.0051e-05 prot_Q8IXK2 [cytosol] + pmet_GALNTg [Golgi apparatus] => H+ [Golgi apparatus] + Tn-antigen [Golgi apparatus] + UDP [Golgi apparatus]. Galnac Transferase, Golgi Apparatus (No3), encoded by GALNT12.
- 8.0051e-05 prot_Q9NY28 [cytosol] + pmet_GALNTg [Golgi apparatus] => H+ [Golgi apparatus] + Tn-antigen [Golgi apparatus] + UDP [Golgi apparatus]. Galnac Transferase, Golgi Apparatus (No4), encoded by GALNT8.
- 8.0051e-05 prot_Q8N3T1 [cytosol] + pmet_GALNTg [Golgi apparatus] => H+ [Golgi apparatus] + Tn-antigen [Golgi apparatus] + UDP [Golgi apparatus]. Galnac Transferase, Golgi Apparatus (No5), encoded by GALNT15.
- 8.0051e-05 prot_Q7Z7M9 [cytosol] + pmet_GALNTg [Golgi apparatus] => H+ [Golgi apparatus] + Tn-antigen [Golgi apparatus] + UDP [Golgi apparatus]. Galnac Transferase, Golgi Apparatus (No6), encoded by GALNT5.
- 8.0051e-05 prot_Q8NCL4 [cytosol] + pmet_GALNTg [Golgi apparatus] => H+ [Golgi apparatus] + Tn-antigen [Golgi apparatus] + UDP [Golgi apparatus]. Galnac Transferase, Golgi Apparatus (No7), encoded by GALNT6.
- 8.0051e-05 prot_Q10472 [cytosol] + pmet_GALNTg [Golgi apparatus] => H+ [Golgi apparatus] + Tn-antigen [Golgi apparatus] + UDP [Golgi apparatus]. Galnac Transferase, Golgi Apparatus (No8), encoded by GALNT1.
- 8.0051e-05 prot_Q10471 [cytosol] + pmet_GALNTg [Golgi apparatus] => H+ [Golgi apparatus] + Tn-antigen [Golgi apparatus] + UDP [Golgi apparatus]. Galnac Transferase, Golgi Apparatus (No9), encoded by GALNT2.
- 8.0051e-05 prot_Q8IUC8 [cytosol] + pmet_GALNTg [Golgi apparatus] => H+ [Golgi apparatus] + Tn-antigen [Golgi apparatus] + UDP [Golgi apparatus]. Galnac Transferase, Golgi Apparatus (No10), encoded by GALNT13.
- 8.0051e-05 prot_Q96FL9 [cytosol] + pmet_GALNTg [Golgi apparatus] => H+ [Golgi apparatus] + Tn-antigen [Golgi apparatus] + UDP [Golgi apparatus]. Galnac Transferase, Golgi Apparatus (No11), encoded by GALNT14.
- 8.0051e-05 prot_Q86SR1 [cytosol] + pmet_GALNTg [Golgi apparatus] => H+ [Golgi apparatus] + Tn-antigen [Golgi apparatus] + UDP [Golgi apparatus]. Galnac Transferase, Golgi Apparatus (No12), encoded by GALNT10.
- 8.0051e-05 prot_Q8NCW6 [cytosol] + pmet_GALNTg [Golgi apparatus] => H+ [Golgi apparatus] + Tn-antigen [Golgi apparatus] + UDP [Golgi apparatus]. Galnac Transferase, Golgi Apparatus (No13), encoded by GALNT11.
- 8.0051e-05 prot_Q9HCQ5 [cytosol] + pmet_GALNTg [Golgi apparatus] => H+ [Golgi apparatus] + Tn-antigen [Golgi apparatus] + UDP [Golgi apparatus]. Galnac Transferase, Golgi Apparatus (No14), encoded by GALNT9.
- 8.0051e-05 prot_Q8N4A0 [cytosol] + pmet_GALNTg [Golgi apparatus] => H+ [Golgi apparatus] + Tn-antigen [Golgi apparatus] + UDP [Golgi apparatus]. Galnac Transferase, Golgi Apparatus (No15), encoded by GALNT4.

Genes: ST3GAL1, ST3GAL4, ST3GAL2, ST6GALNAC1, B3GNT6, GCNT3, GCNT4, GCNT1, B4GALT5, GALNT16, GALNTL5, GALNT7, GALNT18, GALNT3, GALNT12, GALNT8, GALNT15, GALNT5, GALNT6, GALNT1, GALNT2, GALNT13, GALNT14, GALNT10, GALNTL6, GALNT11, GALNT9, GALNT17, GALNT4, POC1B-GALNT4, C1GALT1, C1GALT1C1, A4GNT